Purine and Pyrimidine Biosynthesis in Brachymonas chironomi DSM 19884
Subsystem of EMBL GEMs Brachymonas chironomi DSM 19884, a genome-scale metabolic model of Brachymonas chironomi DSM 19884. It holds 21 reactions and 18 genes.
The model file names no subsystems; reactions are grouped by the subsystem or pathway that their identifiers have in BiGG, VMH, KEGG or MetaCyc, so a group may be only a fragment of its pathway.

1. Adenylosuccinate synthase (ADSS), EC 6.3.4.4
   L-Aspartate + GTP + IMP => N6-(1,2-Dicarboxyethyl)-AMP + GDP + 2 H+ + Phosphate  (cytosol)
   Genes: WP_018715664.1

2. Adenylsuccinate lyase (ADSL1r), EC 4.3.2.2
   N6-(1,2-Dicarboxyethyl)-AMP <=> AMP + Fumarate  (cytosol)
   Genes: WP_033394869.1

3. Adenylosuccinate lyase (ADSL2r), EC 4.3.2.2
   (S)-2-[5-Amino-1-(5-phospho-D-ribosyl)imidazole-4-carboxamido]succinate <=> 5-Amino-1-(5-Phospho-D-ribosyl)imidazole-4-carboxamide + Fumarate  (cytosol)
   Genes: WP_033394869.1

4. Phosphoribosylaminoimidazolecarboxamide formyltransferase (AICART), EC 2.1.2.3
   10-Formyltetrahydrofolate + 5-Amino-1-(5-Phospho-D-ribosyl)imidazole-4-carboxamide <=> 5-Formamido-1-(5-phospho-D-ribosyl)imidazole-4-carboxamide + 5,6,7,8-Tetrahydrofolate  (cytosol)
   Genes: WP_026320492.1

5. IMP cyclohydrolase (IMPC), EC 3.5.4.10
   H2O + IMP <=> 5-Formamido-1-(5-phospho-D-ribosyl)imidazole-4-carboxamide  (cytosol)
   Genes: WP_026320492.1

6. Phosphoribosylglycinamide formyltransferase (GARFT), EC 2.1.2.2
   10-Formyltetrahydrofolate + N1-(5-Phospho-D-ribosyl)glycinamide <=> N2-Formyl-N1-(5-phospho-D-ribosyl)glycinamide + H+ + 5,6,7,8-Tetrahydrofolate  (cytosol)
   Genes: WP_018716193.1

7. Phosphoribosylformylglycinamidine synthase (PRFGS), EC 6.3.5.3
   ATP + N2-Formyl-N1-(5-phospho-D-ribosyl)glycinamide + L-Glutamine + H2O => ADP + 2-(Formamido)-N1-(5-phospho-D-ribosyl)acetamidine + L-Glutamate + H+ + Phosphate  (cytosol)
   Genes: WP_018715989.1

8. Phosphoribosylaminoimidazole synthase (PRAIS), EC 6.3.3.1
   ATP + 2-(Formamido)-N1-(5-phospho-D-ribosyl)acetamidine => ADP + 5-amino-1-(5-phospho-D-ribosyl)imidazole + 2 H+ + Phosphate  (cytosol)
   Genes: WP_018715182.1

9. Aspartate carbamoyltransferase (ASPCT), EC 2.1.3.2
   L-Aspartate + Carbamoyl phosphate => N-Carbamoyl-L-aspartate + H+ + Phosphate  (cytosol)
   Genes: WP_018714565.1

10. Dihydroorotase (DHORTS), EC 3.5.2.3
   (S)-Dihydroorotate + H2O <=> N-Carbamoyl-L-aspartate + H+  (cytosol)
   Genes: WP_018714564.1 or WP_026320711.1

11. CTP synthase (glutamine) (CTPS2), EC 6.3.4.2
   ATP + L-Glutamine + H2O + UTP => ADP + CTP + L-Glutamate + 2 H+ + Phosphate  (cytosol)
   Genes: WP_018715406.1

12. Dihydoorotic acid dehydrogenase (quinone8) (DHORD2)
   (S)-Dihydroorotate + Ubiquinone-8 => Orotate + Ubiquinol-8  (cytosol)
   Genes: WP_018715641.1

13. Orotate phosphoribosyltransferase (ORPT), EC 2.4.2.10
   Orotidine 5'-phosphate + Diphosphate <=> Orotate + 5-Phospho-alpha-D-ribose 1-diphosphate  (cytosol)
   Genes: WP_026320505.1

14. Glutamine phosphoribosyldiphosphate amidotransferase (GLUPRT), EC 2.4.2.14
   L-Glutamine + H2O + 5-Phospho-alpha-D-ribose 1-diphosphate => L-Glutamate + Diphosphate + 5-Phospho-beta-D-ribosylamine  (cytosol)
   Genes: WP_026320567.1

15. Phosphoribosylglycinamide synthase (PRAGSr), EC 6.3.4.13
   ATP + Glycine + 5-Phospho-beta-D-ribosylamine <=> ADP + N1-(5-Phospho-D-ribosyl)glycinamide + H+ + Phosphate  (cytosol)
   Genes: WP_018715360.1

16. Dihydroorotic acid (menaquinone-8) (DHORD5)
   (S)-Dihydroorotate + Menaquinone 8 => Menaquinol 8 + Orotate  (cytosol)
   Genes: WP_018715641.1

17. Dihydoorotic acid dehydrogenase  irreversible (DHORDi), EC 1.3.99.11
   (S)-Dihydroorotate + O2 => Hydrogen peroxide + Orotate  (cytosol)
   Genes: WP_018715641.1

18. IMP dehydrogenase (IMPD), EC 1.1.1.205
   H2O + IMP + NAD+ => H+ + NADH + Xanthosine 5'-phosphate  (cytosol)
   Genes: WP_018713990.1

19. GMP synthase (GMPS2), EC 6.3.5.2
   ATP + L-Glutamine + H2O + Xanthosine 5'-phosphate => AMP + L-Glutamate + GMP + 2 H+ + Diphosphate  (cytosol)
   Genes: WP_018713989.1

20. Orotidine-5'-phosphate decarboxylase (OMPDC), EC 4.1.1.23
   H+ + Orotidine 5'-phosphate => CO2 + UMP  (cytosol)
   Genes: WP_018714825.1

21. Phosphoribosylaminoimidazolesuccinocarboxamide synthase (PRASCSi), EC 6.3.2.6
   5-amino-1-(5-phospho-D-ribosyl)imidazole-4-carboxylate + L-Aspartate + ATP => (S)-2-[5-Amino-1-(5-phospho-D-ribosyl)imidazole-4-carboxamido]succinate + ADP + H+ + Phosphate  (cytosol)
   Genes: WP_018714842.1

Genes: WP_033394869.1, WP_018715664.1, WP_026320492.1, WP_018714565.1, WP_018715406.1, WP_018715641.1, WP_018714564.1, WP_026320711.1, WP_018716193.1, WP_026320567.1, WP_018713989.1, WP_018713990.1, WP_018714825.1, WP_026320505.1, WP_018715360.1, WP_018715182.1, WP_018714842.1, WP_018715989.1